One subsystem of AGORA2 Hafnia paralvei FDAARGOS 158, a genome-scale metabolic model of Hafnia paralvei FDAARGOS 158, version 2.01: 3 reactions and 4 genes.
Reactions are grouped by the subsystem they have in other AGORA2 strains.

1. Superoxide Dismutase, EC 1.15.1.1
   2 H+ + 2 superoxide → Hydrogen peroxide + O2  (cytoplasm)
   Genes: Hafnia_paralvei_FDAARGOS_158__.RAST.CDS.994 or Hafnia_paralvei_FDAARGOS_158__.RAST.CDS.2958

2. hydrogen peroxide reductase (thioredoxin), EC 1.11.1.7
   Hydrogen peroxide + Reduced thioredoxin → 2 H2O + Oxidized thioredoxin  (cytoplasm)
   Genes: Hafnia_paralvei_FDAARGOS_158__.RAST.CDS.781

3. Hydrogen-Peroxide:Hydrogen-Peroxide Oxidoreductase Ec:1.11.1.6
   2 Hydrogen peroxide → 2 H2O + O2  (cytoplasm)
   Genes: Hafnia_paralvei_FDAARGOS_158__.RAST.CDS.2394

Subsystem: ROS detoxification